CoA synthesis in Frisingicoccus caecimuris DSM 28559
Subsystem of AGORA2 Frisingicoccus caecimuris DSM 28559, a genome-scale metabolic model of Frisingicoccus caecimuris DSM 28559, version 2.01. It holds 10 reactions and 10 genes.

reaction | equation | compartment | EC | gene rule | PMID
ACPS1: acyl-carrier protein synthase | apoprotein + Coenzyme A → acyl carrier protein + proton + adenosine 3,5-bismonophosphate(4-) | cytosol | 2.7.8.7 | Frisingicoccus_caecimuris_DSM_28559__.RAST.CDS.235 | -
MOHMT: 3-methyl-2-oxobutanoate hydroxymethyltransferase | 3-methyl-2-oxobutanoate + Water + 5,10-Methylenetetrahydrofolate → 2-Dehydropantoate + 5,6,7,8-Tetrahydrofolate | cytosol | 2.1.2.11 | Frisingicoccus_caecimuris_DSM_28559__.RAST.CDS.644 | -
DPRr: 2 dehydropantoate 2 reductase | 2-Dehydropantoate + proton + Nicotinamide adenine dinucleotide phosphate - reduced ⇌ Nicotinamide adenine dinucleotide phosphate + (R)-Pantoate | cytosol | 1.1.1.169 | Frisingicoccus_caecimuris_DSM_28559__.RAST.CDS.1411 or Frisingicoccus_caecimuris_DSM_28559__.RAST.CDS.1649 | -
PANTS: pantothenate synthase | beta-alanine + ATP + (R)-Pantoate → AMP + proton + (R)-Pantothenate + Diphosphate | cytosol | 6.3.2.1 | Frisingicoccus_caecimuris_DSM_28559__.RAST.CDS.643 | -
PNTK: Pantothenate Kinase | ATP + (R)-Pantothenate → D-4-Phosphopantothenate + ADP + proton | cytosol | 2.7.1.33 | Frisingicoccus_caecimuris_DSM_28559__.RAST.CDS.640 or Frisingicoccus_caecimuris_DSM_28559__.RAST.CDS.772 | -
PPNCL3: Phosphopantothenate-Cysteine Ligase | D-4-Phosphopantothenate + ATP + L-cysteine → N-((R)-4-Phosphopantothenoyl)-L-cysteine + AMP + proton + Diphosphate | cytosol | 6.3.2.-, 6.3.2.5 | Frisingicoccus_caecimuris_DSM_28559__.RAST.CDS.641 | -
PPCDC: Phosphopantothenoylcysteine Decarboxylase | N-((R)-4-Phosphopantothenoyl)-L-cysteine + proton → Carbon dioxide + Pantetheine 4-phosphate | cytosol | 4.1.1.36 | Frisingicoccus_caecimuris_DSM_28559__.RAST.CDS.641 and Frisingicoccus_caecimuris_DSM_28559__.RAST.CDS.641 | -
PTPAT: Phosphopantetheine Adenylyltransferase (Ec 2.7.7.3) | ATP + proton + Pantetheine 4-phosphate → Dephospho-CoA + Diphosphate | cytosol | - | Frisingicoccus_caecimuris_DSM_28559__.RAST.CDS.2494 | -
DPCOAK: Dephospho Coenzyme A Kinase | ATP + Dephospho-CoA → ADP + Coenzyme A + proton | cytosol | 2.7.1.24 | Frisingicoccus_caecimuris_DSM_28559__.RAST.CDS.113 | -
r0671: (R)-4-Phosphopantothenate:L-Cysteine Ligase Ec:6.3.2.5 | D-4-Phosphopantothenate + CTP + L-cysteine → N-((R)-4-Phosphopantothenoyl)-L-cysteine + CMP + proton + Diphosphate | cytosol | 6.3.2.5 | Frisingicoccus_caecimuris_DSM_28559__.RAST.CDS.641 | -